Organism: Rattus norvegicus (translated from human by orthology)

Regulation collected from pathway and interaction resources:
1. Phosphorylation at Ser184 by Mtor [PhosphoSite, REACH, SIGNOR, Sparser; PMID 17517883, 18372248, 26876939, 28978182]
2. Phosphorylation at Ser213 by Mtor [PhosphoSite, SIGNOR; PMID 18372248]
3. Phosphorylation at Thr247 by Akt1 [HPRD, KEA, NCI-PID, PhosphoSite, REACH, Reactome, SIGNOR, Sparser, dbPTM; PMID 12524439, 14973226, 18669648, 19413330, 19651622, 20068231, 17081983, 11352916, 12820960, 12869586, 17277771, 17329361, 17386266, 17510057, 19446321, 23415227, 19690332]; Dyrk3 [PhosphoSite, REACH, SIGNOR, Sparser; PMID 23415227]; Akt2 [SIGNOR; PMID 12524439]

Target: Akt1s1
Identifier: D3ZH75